A KEGG organism pathway
Organism: Setaria viridis (green foxtail) (Eukaryotes > Plants > Monocots > Grass family)
Genes are placed on KEGG's reference pathway by orthology. The organism may not use every step.
Only part of this genome's gene assignments is listed here.

[Reactions]
Dopamine => 3,4-Dihydroxyphenylacetaldehyde. Dopamine + H2O + Oxygen <=> 3,4-Dihydroxyphenylacetaldehyde + Ammonia + Hydrogen peroxide (R04300, EC 1.4.3.21). Catalysed by primary-amine oxidase: 117846315, 117865040.
L-Tyrosine => 3,4-Dihydroxy-L-phenylalanine. Oxygen + 2 L-Tyrosine <=> 2 3,4-Dihydroxy-L-phenylalanine (R00031, EC 1.10.3.1). Catalysed by polyphenol oxidase: 117856515, 117861508.
3,4-Dihydroxy-L-phenylalanine => Dopamine. 3,4-Dihydroxy-L-phenylalanine <=> Dopamine + CO2 (R02080, EC 4.1.1.28). Catalysed by aromatic-L-amino-acid/L-tryptophan decarboxylase: 117834374, 117845966, 117866385, 117866448.
L-Tyrosine => 3-(4-Hydroxyphenyl)pyruvate. L-Tyrosine + 2-Oxoglutarate <=> 3-(4-Hydroxyphenyl)pyruvate + L-Glutamate (R00734, EC 2.6.1.1, 2.6.1.5). Catalysed by aspartate aminotransferase, chloroplastic: 117841403; tyrosine aminotransferase: 117833356, 117833371, 117845643, 117853535, 117853884, 117854015, 117861201; aspartate aminotransferase, cytoplasmic: 117856971; aspartate aminotransferase, mitochondrial: 117852372, 117853026; bifunctional aspartate aminotransferase and glutamate/aspartate-prephenate aminotransferase: 117851002.
L-Tyrosine => Tyramine. L-Tyrosine <=> Tyramine + CO2 (R00736, EC 4.1.1.28). Catalysed by aromatic-L-amino-acid/L-tryptophan decarboxylase: 117834374, 117845966, 117866385, 117866448.

Name of this pathway: Isoquinoline alkaloid biosynthesis - Setaria viridis (green foxtail)
KEGG pathway svs00950
Class: Metabolism > Biosynthesis of other secondary metabolites
